Organism: Borrelia duttonii Ly. Proteins placed by automatic annotation (unreviewed entries).

Sub-pathway: D-glyceraldehyde 3-phosphate and glycerone phosphate from D-glucose
Step 2 of 4: glucose-6-phosphate isomerase (EC 5.3.1.9). Genes: pgi (BDU_733, B5RMS3)
  alpha-D-glucose 6-phosphate = beta-D-fructose 6-phosphate [RHEA:11816]
Step 3 of 4: diphosphate--fructose-6-phosphate 1-phosphotransferase (EC 2.7.1.90). Genes: pfpB (BDU_26, B5RLM8)
  beta-D-fructose 6-phosphate + diphosphate = beta-D-fructose 1,6-bisphosphate + phosphate + H(+) [RHEA:13613]
Step 3 of 4: 6-phosphofructokinase (EC 2.7.1.11); diphosphate--fructose-6-phosphate 1-phosphotransferase (EC 2.7.1.90). Genes: pfk (BDU_730, B5RMS0)
  beta-D-fructose 6-phosphate + ATP = beta-D-fructose 1,6-bisphosphate + ADP + H(+) [RHEA:16109]
  beta-D-fructose 6-phosphate + diphosphate = beta-D-fructose 1,6-bisphosphate + phosphate + H(+) [RHEA:13613]
Step 4 of 4: fructose-bisphosphate aldolase (EC 4.1.2.13). Genes: fba (BDU_443, B5RM02)
  beta-D-fructose 1,6-bisphosphate = D-glyceraldehyde 3-phosphate + dihydroxyacetone phosphate [RHEA:14729]

Sub-pathway: pyruvate from D-glyceraldehyde 3-phosphate
Step 5 of 5: pyruvate kinase (EC 2.7.1.40). Genes: pyk (BDU_347, B5RLT3)
  pyruvate + ATP = phosphoenolpyruvate + ADP + H(+) [RHEA:18157]

Pathway: glycolysis (carbohydrate degradation) in Borrelia duttonii Ly.
